Organism: Homo sapiens

Predicted complexes listed under this subunit:
[this subunit], ALKBH2 [hu.MAP2]
[this subunit], ALKBH2, LCN15 [hu.MAP3]

Subunit: ODAD3